D-glycero-D-manno-heptose 7-phosphate biosynthesis in Odoribacter splanchnicus DSM 20712

Class: Carbohydrate biosynthesis. Proteins placed by automatic annotation (unreviewed entries).

Sub-pathway: D-glycero-alpha-D-manno-heptose 7-phosphate and D-glycero-beta-D-manno-heptose 7-phosphate from sedoheptulose 7-phosphate
Step 1 of 1: D-sedoheptulose-7-phosphate isomerase (EC 5.3.1.28). Genes: gmhA (Odosp_2270, F9ZAH5)
  2 D-sedoheptulose 7-phosphate = D-glycero-alpha-D-manno-heptose 7-phosphate + D-glycero-beta-D-manno-heptose 7-phosphate [RHEA:27489]
